# Cytoskeleton organisation > actin and tubulin folding > CCT chaperonin folding complex

Organism: Triticum turgidum
Source: MapMan bin assignment (PLAZA 5.0)

Cytoskeleton organisation > actin and tubulin folding > CCT chaperonin folding complex > subunit alpha (CCT1) (6):
TRITD7Av1G015730, TRITD1Bv1G127970, TRITD4Av1G246670, TRITD7Av1G076790, TRITD1Av1G133730, TRITD7Bv1G051870

Cytoskeleton organisation > actin and tubulin folding > CCT chaperonin folding complex > subunit beta (CCT2) (4):
TRITD5Av1G189060, TRITD4Av1G020190, TRITD5Bv1G180170, TRITD4Bv1G150860

Cytoskeleton organisation > actin and tubulin folding > CCT chaperonin folding complex > subunit gamma (CCT3) (2):
TRITD7Av1G185820, TRITD7Bv1G134940

Cytoskeleton organisation > actin and tubulin folding > CCT chaperonin folding complex > subunit delta (CCT4) (2):
TRITD7Av1G229930, TRITD7Bv1G026620

Cytoskeleton organisation > actin and tubulin folding > CCT chaperonin folding complex > subunit epsilon (CCT5) (4):
TRITD7Av1G193880 TRITD1Bv1G131920 TRITD1Av1G137340 TRITD7Bv1G151340

Cytoskeleton organisation > actin and tubulin folding > CCT chaperonin folding complex > subunit zeta (CCT6) (2):
TRITD6Av1G221020, TRITD6Bv1G221970

Cytoskeleton organisation > actin and tubulin folding > CCT chaperonin folding complex > subunit eta (CCT7) (2):
TRITD6Bv1G056370, TRITD6Av1G044000

Cytoskeleton organisation > actin and tubulin folding > CCT chaperonin folding complex > subunit theta (CCT8) (3):
TRITD4Av1G120450 TRITD4Bv1G076690 TRITD6Av1G001070

Identifier: 20.3.1
Parent bin: Cytoskeleton organisation > actin and tubulin folding
Child terms with annotated genes: Cytoskeleton organisation > actin and tubulin folding > CCT chaperonin folding complex > subunit alpha (CCT1) (6); Cytoskeleton organisation > actin and tubulin folding > CCT chaperonin folding complex > subunit beta (CCT2) (4); Cytoskeleton organisation > actin and tubulin folding > CCT chaperonin folding complex > subunit gamma (CCT3) (2); Cytoskeleton organisation > actin and tubulin folding > CCT chaperonin folding complex > subunit delta (CCT4) (2); Cytoskeleton organisation > actin and tubulin folding > CCT chaperonin folding complex > subunit epsilon (CCT5) (4); Cytoskeleton organisation > actin and tubulin folding > CCT chaperonin folding complex > subunit zeta (CCT6) (2); Cytoskeleton organisation > actin and tubulin folding > CCT chaperonin folding complex > subunit eta (CCT7) (2); Cytoskeleton organisation > actin and tubulin folding > CCT chaperonin folding complex > subunit theta (CCT8) (3)
